Iron-sulfur cluster biosynthesis in Ferrimonas aestuarii

Class: Cofactor biosynthesis. Proteins placed by automatic annotation (unreviewed entries).

Member: cysteine desulfurase (EC 2.8.1.7). Genes: iscS (FCL42_11365, A0A4U1BMY4)
  (sulfur carrier)-H + L-cysteine = (sulfur carrier)-SH + L-alanine [RHEA:43892]
